One subsystem of 2015348.3 (emmamglass/ProbioticsAndWomensHealth), a genome-scale metabolic model of Burkholderia aenigmatica: 5 reactions and 7 genes.
The model file names no subsystems; reactions are grouped by the subsystem or pathway that their identifiers have in BiGG, VMH, KEGG or MetaCyc, so a group may be only a fragment of its pathway.
Gene identifiers with a prefix, such as mthd:A3224_07940, appear to be sequence matches in KEGG and can belong to other species.

1. acetyl-CoA:2,4-diamino-6-nitrotoluene N-acetyltransferase, EC 2.3.1.5
   2,4-Diamino-6-nitrotoluene + Acetyl-CoA -> 4-Acetamido-2-amino-6-nitrotoluene + CoA  (cytosol)
   Genes: mthd:A3224_07940 or gom:D7316_01282

2. rxn07804, EC 1.-.-.-
   Trinitrotoluene + 2 NADPH + 2 H+ <-> 4-Hydroxylamino-2,6-dinitrotoluene + H2O + 2 NADP  (cytosol)
   Genes: care:LT85_0244 or bceo:I35_6504 or bpyr:ABD05_23730 or har:HEAR1430

3. rxn07807, EC 1.-.-.-
   2 NADH + 2 H+ + Trinitrotoluene <-> H2O + 2 NAD + 4-Hydroxylamino-2,6-dinitrotoluene  (cytosol)
   Genes: care:LT85_0244 or bceo:I35_6504 or bpyr:ABD05_23730 or har:HEAR1430

4. rxn07832, EC 1.-.-.-
   2 NADH + 2 H+ + Trinitrotoluene <-> 2-Hydroxylamino-4,6-dinitrotoluene + H2O + 2 NAD  (cytosol)
   Genes: care:LT85_0244 or bceo:I35_6504 or bpyr:ABD05_23730 or har:HEAR1430

5. R09233, EC 1.14.12.-, 1.14.12.24
   2,4-DNT + NADH + O2 + H+ <-> 4-Methyl-5-nitrocatechol + NAD + Nitrite  (cytosol)
   Genes: vpe:Varpa_2932

Genes: mthd:A3224_07940, gom:D7316_01282, care:LT85_0244, bceo:I35_6504, bpyr:ABD05_23730, har:HEAR1430, vpe:Varpa_2932

Subsystem: Nitrotoluene degradation